Aminoacyl-tRNA synthetases in Telluria mixta ACM 1762

Genome GCF_029223865.1 (Betaproteobacteria); 21 of 26 orthologous groups present.

- AlaS, Alanyl-tRNA synthetase (COG0013; EC 6.1.1.7): P0M04_RS01125 (WP_259452330.1, 871 aa)
  tRNA(Ala) + L-alanine + ATP = L-alanyl-tRNA(Ala) + AMP + diphosphate
- ArgS, Arginyl-tRNA synthetase (COG0018; EC 6.1.1.19): P0M04_RS04545 (WP_259448551.1, 570 aa)
  tRNA(Arg) + L-arginine + ATP = L-arginyl-tRNA(Arg) + AMP + diphosphate
- AspS, Aspartyl-tRNA synthetase (COG0173; EC 6.1.1.12): P0M04_RS06515 (WP_259448135.1, 597 aa)
  tRNA(Asp) + L-aspartate + ATP = L-aspartyl-tRNA(Asp) + AMP + diphosphate
- CysS, Cysteinyl-tRNA synthetase (COG0215; EC 6.1.1.16): P0M04_RS30765 (WP_259450343.1, 465 aa)
  tRNA(Cys) + L-cysteine + ATP = L-cysteinyl-tRNA(Cys) + AMP + diphosphate
- GatA, Asp-tRNAAsn/Glu-tRNAGln amidotransferase A subunit or related amidase (COG0154; EC 6.3.5.7): P0M04_RS04625 (WP_259449134.1, 491 aa), P0M04_RS07240 (WP_259448241.1, 590 aa), P0M04_RS18995 (WP_259447542.1, 526 aa), P0M04_RS32315 (WP_259452086.1, 504 aa)
  L-glutamyl-tRNA(Gln) + L-glutamine + ATP + H2O = L-glutaminyl-tRNA(Gln) + L-glutamate + ADP + phosphate + H(+)
- GatB, Asp-tRNAAsn/Glu-tRNAGln amidotransferase B subunit (COG0064): P0M04_RS04630 (WP_259448538.1, 486 aa)
- GatC, Asp-tRNAAsn/Glu-tRNAGln amidotransferase C subunit (COG0721): P0M04_RS04620 (WP_025511659.1, 99 aa)
- GlyS, Glycyl-tRNA synthetase beta subunit (COG0751; EC 6.1.1.14): P0M04_RS13015 (WP_259449687.1, 698 aa)
  tRNA(Gly) + glycine + ATP = glycyl-tRNA(Gly) + AMP + diphosphate
- GlyQ, Glycyl-tRNA synthetase alpha subunit (COG0752; EC 6.1.1.14): P0M04_RS13020 (WP_259450081.1, 299 aa)
  tRNA(Gly) + glycine + ATP = glycyl-tRNA(Gly) + AMP + diphosphate
- HisS, Histidyl-tRNA synthetase (COG0124; EC 6.1.1.21): P0M04_RS17505 (WP_259447801.1, 448 aa)
  tRNA(His) + L-histidine + ATP = L-histidyl-tRNA(His) + AMP + diphosphate + H(+)
- IleS, Isoleucyl-tRNA synthetase (COG0060; EC 6.1.1.5): P0M04_RS14870 (WP_259450020.1, 962 aa)
  tRNA(Ile) + L-isoleucine + ATP = L-isoleucyl-tRNA(Ile) + AMP + diphosphate
- LeuS, Leucyl-tRNA synthetase (COG0495; EC 6.1.1.4): P0M04_RS11305 (WP_259450580.1, 881 aa)
  tRNA(Leu) + L-leucine + ATP = L-leucyl-tRNA(Leu) + AMP + diphosphate
- MetG, Methionyl-tRNA synthetase (COG0143; EC 6.1.1.10): P0M04_RS18915 (WP_259447550.1, 715 aa)
  tRNA(Met) + L-methionine + ATP = L-methionyl-tRNA(Met) + AMP + diphosphate
- PheS, Phenylalanyl-tRNA synthetase alpha subunit (COG0016; EC 6.1.1.20): P0M04_RS21550 (WP_160407640.1, 338 aa)
  tRNA(Phe) + L-phenylalanine + ATP = L-phenylalanyl-tRNA(Phe) + AMP + diphosphate + H(+)
- PheT, Phenylalanyl-tRNA synthetase beta subunit (COG0072; EC 6.1.1.20): P0M04_RS21555 (WP_259447082.1, 808 aa)
  tRNA(Phe) + L-phenylalanine + ATP = L-phenylalanyl-tRNA(Phe) + AMP + diphosphate + H(+)
- ProS, Prolyl-tRNA synthetase (COG0442; EC 6.1.1.15): P0M04_RS12675 (WP_259450818.1, 577 aa)
  tRNA(Pro) + L-proline + ATP = L-prolyl-tRNA(Pro) + AMP + diphosphate
- SerS, Seryl-tRNA synthetase (COG0172; EC 6.1.1.11): P0M04_RS31635 (WP_259452536.1, 431 aa)
  (1) tRNA(Ser) + L-serine + ATP = L-seryl-tRNA(Ser) + AMP + diphosphate + H(+). (2) tRNA(Sec) + L-serine + ATP = L-seryl-tRNA(Sec) + AMP + diphosphate + H(+)
- TrpS, Tryptophanyl-tRNA synthetase (COG0180; EC 6.1.1.2): P0M04_RS01170 (WP_259452321.1, 340 aa), P0M04_RS16165 (WP_259451551.1, 400 aa)
  tRNA(Trp) + L-tryptophan + ATP = L-tryptophyl-tRNA(Trp) + AMP + diphosphate + H(+)
- TyrS, Tyrosyl-tRNA synthetase (COG0162; EC 6.1.1.1): P0M04_RS04310 (WP_259448588.1, 424 aa)
  tRNA(Tyr) + L-tyrosine + ATP = L-tyrosyl-tRNA(Tyr) + AMP + diphosphate + H(+)
- ThrS, Threonyl-tRNA synthetase (COG0441; EC 6.1.1.3): P0M04_RS21530 (WP_259447083.1, 636 aa)
  tRNA(Thr) + L-threonine + ATP = L-threonyl-tRNA(Thr) + AMP + diphosphate + H(+)
- ValS, Valyl-tRNA synthetase (COG0525; EC 6.1.1.9): P0M04_RS04240 (WP_259448600.1, 932 aa)
  tRNA(Val) + L-valine + ATP = L-valyl-tRNA(Val) + AMP + diphosphate
Not found in this genome: AsnS (COG0017), GRS1 (COG0423), LysU (COG1190), LysS (COG1384), SepRS (COG2024)
